EMBL GEMs Bordetella avium 197N: Butanoate metabolism
Organism: Bordetella avium 197N
3 reactions and 2 genes.
The model file names no subsystems; reactions are grouped by the subsystem or pathway that their identifiers have in BiGG, VMH, KEGG or MetaCyc, so a group may be only a fragment of its pathway.

1. Acetoin dehydrogenase, EC 1.1.1.303
   NAD+ + R Acetoin => H+ + NADH + Diacetyl  (cytosol)
   Genes: U0029_RS15810

2. Acetoin dehydrogenase
   NADP+ + R Acetoin => H+ + NADPH + Diacetyl  (cytosol)
   Genes: U0029_RS15810

3. HCO3 equilibration reaction, EC 4.2.1.1
   CO2 + H2O <=> H+ + Bicarbonate  (cytosol)
   Genes: WP_049794166.1 (can also be spontaneous)